L-arginine degradation I (arginase pathway) in Minicystis rosea
Subsystem of Minicystis-rosea (paromita98/RECONSTRUCTION-OF-GENOME-SCALE-METABOLIC-MODEL), a genome-scale metabolic model of Minicystis rosea. It holds 8 reactions and 1 gene.

reaction | equation | compartment | EC | gene rule | PMID
rxn00467_c0: L-Ornithine:2-oxo-acid aminotransferase | 2-Oxoglutarate + Ornithine ⇌ L-Glutamate + L-Glutamate5-semialdehyde | cytosol | 2.6.1.13 | - | -
rxn00183_c0: L-Glutamate 5-semialdehyde:NAD+ oxidoreductase | H2O + NAD + L-Glutamate5-semialdehyde → 2 H+ + NADH + L-Glutamate | cytosol | 1.2.1.88, 1.5.1.12 | NZ_CP016211_1_4796841_4798304 | -
rxn00468_c0: L-ornithine:2-oxoglutarate aminotransferase | 2-Oxoglutarate + Ornithine → H+ + H2O + L-Glutamate + 3,4-Dihydro-2H-Pyrrole-2-carboxylate | cytosol | 2.6.1.13 | - | -
rxn00503_c0: (S)-1-pyrroline-5-carboxylate:NAD+ oxidoreductase | 2 H2O + NAD + 1-Pyrroline-5-carboxylate → H+ + NADH + L-Glutamate | cytosol | 1.2.1.88, 1.5.1.12 | NZ_CP016211_1_4796841_4798304 | -
rxn00504_c0: (S)-1-pyrroline-5-carboxylate:NADP+ oxidoreductase | 2 H2O + NADP + 1-Pyrroline-5-carboxylate → H+ + L-Glutamate + NADPH | cytosol | 1.2.1.88, 1.5.1.12 | NZ_CP016211_1_4796841_4798304 | -
rxn03071_c0: L-1-Pyrroline-3-hydroxy-5-carboxylate:NAD+ oxidoreductase | 2 H2O + NAD + 3-Hydroxy-L-1-pyrroline-5-carboxylate ⇌ H+ + NADH + 4-Hydroxy-L-glutamate | cytosol | 1.2.1.88, 1.5.1.12 | NZ_CP016211_1_4796841_4798304 | -
rxn03072_c0: L-1-Pyrroline-3-hydroxy-5-carboxylate:NADP+ oxidoreductase | 2 H2O + NADP + 3-Hydroxy-L-1-pyrroline-5-carboxylate ⇌ H+ + NADPH + 4-Hydroxy-L-glutamate | cytosol | 1.2.1.88, 1.5.1.12 | NZ_CP016211_1_4796841_4798304 | -
rxn03424_c0: L-erythro-4-Hydroxyglutamate:NAD+ oxidoreductase | 2 H+ + NADH + 4-Hydroxy-L-glutamate ⇌ H2O + NAD + L-4-Hydroxyglutamatesemialdehyde | cytosol | 1.2.1.88, 1.5.1.12 | NZ_CP016211_1_4796841_4798304 | -